Pathway: Tryptophan metabolism - Sphingomonas aliaeris
KEGG pathway sari00380
Organism: Sphingomonas aliaeris (Prokaryotes > Bacteria > Alphaproteobacteria > Sphingomonas)
Derived from the reference map by orthology, which does not show that the pathway is active here.
Class: Metabolism > Amino acid metabolism

Reactions:
  L-Tryptophan => L-Formylkynurenine. L-Tryptophan + Oxygen <=> L-Formylkynurenine (R00678, EC 1.13.11.11). Catalysed by tryptophan 2,3-dioxygenase: H5J25_08115.
  3-Hydroxy-L-kynurenine => 3-Hydroxyanthranilate. 3-Hydroxy-L-kynurenine + H2O <=> 3-Hydroxyanthranilate + L-Alanine (R02668, EC 3.7.1.3). Catalysed by kynureninase: kynU (H5J25_08455).
  3-Hydroxyanthranilate => Cinnavalininate. 2 3-Hydroxyanthranilate + 4 Oxygen <=> Cinnavalininate + 2 Superoxide + 2 Hydrogen peroxide + 2 H+ (R02670, EC 1.11.1.21, 1.11.1.6). Catalysed by catalase: H5J25_14450; catalase-peroxidase: katG (H5J25_07035).
  Indole-3-acetaldehyde => Indole-3-acetate. Indole-3-acetaldehyde + NAD+ + H2O <=> Indole-3-acetate + NADH + H+ (R02678, EC 1.2.1.3). Catalysed by aldehyde dehydrogenase (NAD+): H5J25_08120.
  (Indol-3-yl)acetamide => Indole-3-acetate. (Indol-3-yl)acetamide + H2O <=> Indole-3-acetate + Ammonia (R03096, EC 3.5.1.4). Catalysed by amidase: H5J25_06985.
  L-Formylkynurenine => Formylanthranilate. L-Formylkynurenine + H2O <=> Formylanthranilate + L-Alanine (R03936, EC 3.7.1.3). Catalysed by kynureninase: kynU.
  L-Kynurenine => Anthranilate. L-Kynurenine + H2O <=> Anthranilate + L-Alanine (R00987, EC 3.7.1.3). Catalysed by kynureninase: kynU.
  3-Hydroxykynurenamine => 4,8-Dihydroxyquinoline. 3-Hydroxykynurenamine + Oxygen <=> 4,8-Dihydroxyquinoline + Ammonia + Hydrogen peroxide (R04907, EC 1.4.3.4). Catalysed by monoamine oxidase: H5J25_00610.
  2-Oxoadipate => Glutaryl-CoA. 2-Oxoadipate + CoA + NAD+ <=> Glutaryl-CoA + CO2 + NADH + H+ (R01933, EC 1.2.1.-). Catalysed by dihydrolipoyl dehydrogenase: lpdA (H5J25_03675), lpdA (H5J25_10805); 2-oxoglutarate dehydrogenase E2 component (dihydrolipoamide succinyltransferase): odhB (H5J25_03670).
  Glutaryl-CoA => Crotonoyl-CoA. Glutaryl-CoA + Electron-transferring flavoprotein <=> Crotonoyl-CoA + Reduced electron-transferring flavoprotein + CO2 (R02488, EC 1.3.8.6). Catalysed by glutaryl-CoA dehydrogenase: H5J25_11795.
  Crotonoyl-CoA => (S)-3-Hydroxybutanoyl-CoA. (S)-3-Hydroxybutanoyl-CoA <=> Crotonoyl-CoA + H2O (R03026, EC 4.2.1.17). Catalysed by enoyl-CoA hydratase: H5J25_16600.
  Acetoacetyl-CoA => Acetyl-CoA. 2 Acetyl-CoA <=> CoA + Acetoacetyl-CoA (R00238, EC 2.3.1.9). Catalysed by acetyl-CoA C-acetyltransferase: H5J25_08020, H5J25_08390, H5J25_13145, H5J25_15980.
  5-Hydroxykynurenamine => 4,6-Dihydroxyquinoline. 5-Hydroxykynurenamine + H2O + Oxygen <=> 4,6-Dihydroxyquinoline + Ammonia + Hydrogen peroxide + H2O (R04908, EC 1.4.3.4). Catalysed by monoamine oxidase: H5J25_00610.
  Serotonin => 5-Hydroxyindoleacetaldehyde. Serotonin + H2O + Oxygen <=> 5-Hydroxyindoleacetaldehyde + Ammonia + Hydrogen peroxide (R02908, EC 1.4.3.4). Catalysed by monoamine oxidase: H5J25_00610.
  5-Hydroxyindoleacetaldehyde => 5-Hydroxyindoleacetate. 5-Hydroxyindoleacetaldehyde + NAD+ + H2O <=> 5-Hydroxyindoleacetate + H+ + NADH (R04903, EC 1.2.1.3). Catalysed by aldehyde dehydrogenase (NAD+): H5J25_08120.
  Melatonin => 6-Hydroxymelatonin. Melatonin + [Reduced NADPH---hemoprotein reductase] + Oxygen <=> 6-Hydroxymelatonin + [Oxidized NADPH---hemoprotein reductase] + H2O (R03629, EC 1.14.14.1). Catalysed by cytochrome P450 / NADPH-cytochrome P450 reductase: H5J25_10790.
  Tryptamine => Indole-3-acetaldehyde. Tryptamine + H2O + Oxygen <=> Indole-3-acetaldehyde + Ammonia + Hydrogen peroxide (R02173, EC 1.4.3.4). Catalysed by monoamine oxidase: H5J25_00610.
